Organism: Oryza sativa Japonica Group
Source: MapMan bin assignment (MapMan store resource 541)

Genes assigned to this bin (4):
- LOC4332464 (two-component response regulator-like PRR73)
- LOC4344399 (two-component response regulator-like PRR37)
- LOC4347674 (two-component response regulator-like PRR95)
- LOC4349831 (two-component response regulator-like PRR95)

MapMan bin: Multi-process regulation > circadian clock system > time-of-day-dependent expressed repressor (PRR)
Identifier: 27.1.4
Parent bin: Multi-process regulation > circadian clock system
